Phosphatidylethanolamine biosynthesis in Sordaria macrospora k-hell

Class: Phospholipid metabolism. Proteins placed by automatic annotation (unreviewed entries).

Sub-pathway: phosphatidylethanolamine from CDP-diacylglycerol
Step 1 of 2: CDP-diacylglycerol--serine O-phosphatidyltransferase (EC 2.7.8.8). Genes: SMAC_03504 (F7VVD3)
  a CDP-1,2-diacyl-sn-glycerol + L-serine = a 1,2-diacyl-sn-glycero-3-phospho-L-serine + CMP + H(+) [RHEA:16913]
Step 2 of 2: phosphatidylserine decarboxylase (EC 4.1.1.65). Genes: PSD1 (SMAC_02557, F7VWT6), PSD2 (SMAC_02692, F7VX71)
  a 1,2-diacyl-sn-glycero-3-phospho-L-serine + H(+) = a 1,2-diacyl-sn-glycero-3-phosphoethanolamine + CO2 [RHEA:20828]

Not placed at a step:
Other members. Genes: SMAC_05597 (F7W466)
